Glyoxylate cycle in Fundidesulfovibrio magnetotacticus

Class: Carbohydrate metabolism. Proteins placed by automatic annotation (unreviewed entries).

Sub-pathway: (S)-malate from isocitrate
Step 2 of 2: malate synthase (EC 2.3.3.9). Genes: glcB (NNJEOMEG_01027, A0A6V8LTR6)
  glyoxylate + acetyl-CoA + H2O = (S)-malate + CoA + H(+) [RHEA:18181]
